Organism: Secale cereale

Inferred computationally, by protein orthology, from the curated rice pathway; names of forms and residue numbers follow that pathway's proteins.

Steps in order:

Reaction 1: malonyl-CoA+(E)-cinnamoyl-CoA->pinocembrin chalcone+coenzyme A+CO2
3 Mal-CoA + (E)-cinnamoyl-CoA → pinocembrin chalcone + 3 CO2 + 4 CoA-SH
Location: cytosol
Catalysed by: SECCE1Rv1G0004220, acyltransferase activity (EC 2.3)
Where:
  Mal-CoA = malonyl-CoA(5-)
  CoA-SH = coenzyme A(4-)
Next: step 2

Reaction 2: pinocembrin chalcone->(2S)-pinocembrin
pinocembrin chalcone → (2S)-pinocembrin
Location: cytosol
Catalysed by: chalcone isomerase 3, chalcone isomerase activity (EC 5.5.1.6)
Where:
  chalcone isomerase 3 = any of SECCE1Rv1G0002750, SECCE5Rv1G0364630

Members (3): SECCE1Rv1G0002750, SECCE1Rv1G0004220, SECCE5Rv1G0364630

These steps make up the pathway: Pinobanksin biosynthesis
Plant Reactome R-SCR-1119513; GO: flavonoid biosynthetic process (GO:0009813)

Parent pathway: Secondary metabolism